Organism: Johnsonella ignava ATCC 51276. Proteins placed by automatic annotation (unreviewed entries).

Member: phosphatidylglycerol--prolipoprotein diacylglyceryl transferase (EC 2.5.1.145). Genes: lgt (HMPREF9333_00789, G5GGU9)
  L-cysteinyl-[prolipoprotein] + a 1,2-diacyl-sn-glycero-3-phospho-(1'-sn-glycerol) = an S-1,2-diacyl-sn-glyceryl-L-cysteinyl-[prolipoprotein] + sn-glycerol 1-phosphate + H(+) [RHEA:56712]

Pathway: lipoprotein biosynthesis (diacylglyceryl transfer) (protein modification) in Johnsonella ignava ATCC 51276.
